16bestgem Desmarestia herbacea MALE: pyruvate fermentation to propanoate I
Organism: Desmarestia herbacea
4 reactions and 27 genes.

1. (S)-Malate hydro-lyase
   (S)-malate <=> fumarate + H2O  (cytosol)
   Genes: (D_herbacea_M_contig539_12458_1) or (D_herbacea_M_contig15_2860_1) or (D_herbacea_M_contig10_309_1) or (D_herbacea_M_contig66_13798_1)

2. FRD
   a menaquinol + fumarate <=> a menaquinone + succinate  (cytosol)
   Genes: (D_herbacea_M_contig542_12575_1) or (D_herbacea_M_contig493_11679_1) or (D_herbacea_M_contig33_8841_1) or (D_herbacea_M_contig470_11448_1) or (D_herbacea_M_contig20_5181_1)

3. (S)-malate:NAD+ oxidoreductase
   (S)-malate + NAD+ <=> oxaloacetate + NADH + H+  (cytosol)
   Genes: (D_herbacea_M_contig125_1730_1) or (D_herbacea_M_contig84_15319_1) or (D_herbacea_M_contig452_11111_1) or (D_herbacea_M_contig452_11111_1 and D_herbacea_M_contig84_15319_1) or (D_herbacea_M_contig405_10352_1) or (D_herbacea_M_contig82_15181_1) or (D_herbacea_M_contig594_13166_1)

4. (R)-2-Methyl-3-oxopropanoyl-CoA CoA-carbonylmutase
   (R)-methylmalonyl-CoA <=> succinyl-CoA  (cytosol)
   Genes: (D_herbacea_M_contig357_9288_1) or (D_herbacea_M_contig266_7175_1) or (D_herbacea_M_contig41_10454_1 and D_herbacea_M_contig41_10456_1) or (D_herbacea_M_contig122_1584_1) or (D_herbacea_M_contig599_13181_1 and D_herbacea_M_contig599_13182_1 and D_herbacea_M_contig599_13180_1) or (D_herbacea_M_contig187_4403_1) or (D_herbacea_M_contig18_4231_1) or (D_herbacea_M_contig31_8339_1) or (D_herbacea_M_contig329_8803_1)